Secondary metabolism > phenolics > flavonoid biosynthesis > flavonol glycosides > flavonol-3-O-rhamnosyltransferase
Ananas comosus, MapMan bin assignment (PLAZA 5.0)

Identifier: 9.2.2.7.2
Parent bin: Secondary metabolism > phenolics > flavonoid biosynthesis > flavonol glycosides

Genes assigned to this bin (1):
- Aco012126
